EMBL GEMs Desulfobacterium vacuolatum DSM 3385, a genome-scale metabolic model of Desulfobacterium vacuolatum DSM 3385: subsystems with one or two reactions
The model file names no subsystems; reactions are grouped by the subsystem or pathway that their identifiers have in BiGG, VMH, KEGG or MetaCyc, so a group may be only a fragment of its pathway.

Benzoate degradation
1. 3-oxoadipyl-CoA thiolase (3OXCOAT), EC 2.3.1.174
   CoA + 3-Oxoadipyl-CoA → Acetyl-CoA + Succinyl-CoA  (cytosol)
   Genes: WP_084070073.1 or WP_084070930.1

Urea cycle and metabolism of amino groups
1. 4-Aminobutyraldehyde:NAD+ oxidoreductase (4ABUTD), EC 1.2.1.3
   4-Aminobutanal + H2O + NADP+ → 4-Aminobutanoate + 2 H+ + NADPH  (cytosol)

Aminosugars metabolism
1. Phosphoacetylglucosamine mutase (ACGAMPM), EC 5.4.2.3
   N-Acetyl-D-glucosamine 6-phosphate ⇌ N-Acetyl-D-glucosamine 1-phosphate  (cytosol)

Carbohydrate Metabolism
1. Acetolactate decarboxylase (ACLDC), EC 4.1.1.5
   (S)-2-Acetolactate + H+ → CO2 + R Acetoin  (cytosol)

Alternate Carbon, Butanediol Metabolism
1. Acetoin dehydrogenase (ACTD2)
   CoA + NAD+ + R Acetoin → Acetaldehyde + Acetyl-CoA + H+ + NADH  (cytosol)
   Genes: WP_084070065.1 and WP_084070066.1 and WP_084070069.1 and WP_084070070.1

Coenzymes and prosthetic groups
1. 4 amino 5 hydroxymethyl 2 methylpyrimidine synthetase (AHMMPS_1)
   5-amino-1-(5-phospho-D-ribosyl)imidazole + H2O → 4-Amino-5-hydroxymethyl-2-methylpyrimidine + Glycolaldehyde + 0.5 O2 + Phosphate  (cytosol)

Tryptophan metabolism
1. Aldehyde dehydrogenase (indole-3-acetaldehyde, NAD) (ALDD20x), EC 1.2.1.3
   H2O + NAD+ + Indole 3 acetaldehyde → 2 H+ + NADH + Indole 3 acetate  (cytosol)
2. Tryptophan transaminase (TRPTA), EC 2.6.1.27
   2-Oxoglutarate + L-Tryptophan ⇌ L-Glutamate + Indolepyruvate  (cytosol)
   Genes: WP_084069297.1 or WP_084071687.1

Ubiquinone Biosynthesis
1. S-adenosylmethione:2-demthylmenaquinone methyltransferase (menaquinone 8) (AMMQT8)
   2-Demethylmenaquinone 8 + S-Adenosyl-L-methionine + H+ → S-Adenosyl-L-homocysteine + Menaquinol 8  (cytosol)
   Genes: WP_084068946.1

Urea cycle/amino group metabolism
1. Arginase (ARGN), EC 3.5.3.1
   L-Arginine + H2O → Ornithine + Urea  (cytosol)
   Genes: WP_084068330.1

Alternate Carbon and Nitrogen source, Amines and Polyamines Metabolism
1. Betaine-aldehyde dehydrogenase (BETALDHy), EC 1.2.1.8
   Betaine aldehyde + H2O + NADP+ → Glycine betaine + 2 H+ + NADPH  (cytosol)
2. CHOLINE-SULFATASE-RXN (CHOLSH), EC 3.1.6.6
   H2O + Choline sulfate → Choline + H+ + Sulfate  (cytosol)
   Genes: WP_084070723.1

Other Amino Acid Metabolism
1. Choline dehydrogenase (CHOLD), EC 1.1.1.1
   Choline + NAD+ → Betaine aldehyde + H+ + NADH  (cytosol)
   Genes: WP_084069117.1 or WP_084070726.1
2. D amino acid oxidase (DALAOX), EC 1.4.3.3
   D-Alanine + H2O + O2 → Hydrogen peroxide + Ammonium + Pyruvate  (cytosol)
   Genes: WP_084069465.1

Other function
1. Choline dehydrogenase  FAD dependent (CHOLD2), EC 1.1.99.1
   Choline + FAD → Betaine aldehyde + FADH2  (cytosol)
   Genes: WP_084071186.1

Purine metabolism
1. Deoxyadenosine kinase (DADNK), EC 2.7.1.76
   ATP + Deoxyadenosine → ADP + DAMP + H+  (cytosol)

Folate biosynthesis
1. Dihydroneopterin aldolase (DHNPA_1)
   Dihydroneopterin → Glycolaldehyde + 2 Amino 4 hydroxy 6 hydroxymethyl 7 8 dihydropteridine  (cytosol)
   Genes: WP_084066984.1
2. Dihydropteroate synthase (DHPS)
   4-Aminobenzoate + 2 Amino 4 hydroxy 6 hydroxymethyl 7 8 dihydropteridine → Dihydropteroate + H2O  (cytosol)
   Genes: WP_084071161.1

UTP/CTP de novo Synthesis
1. DHORD3, EC 1.3.3.1
   (S)-Dihydroorotate + Menaquinone 6 ⇌ Orotate + Menaquinol 6  (cytosol)

Riboflavin metabolism
1. GTP cyclohydrolase II (GTPCII)
   GTP + 3 H2O → Formate + 2 H+ + Diphosphate + 2 5 Diamino 6 hydroxy 4 5 phosphoribosylamino pyrimidine  (cytosol)
2. Diaminohydroxyphosphoribosylaminopyrimidine deaminase (DHPPDA)
   H+ + H2O + 2 5 Diamino 6 hydroxy 4 5 phosphoribosylamino pyrimidine → 5-Amino-6-(5'-phosphoribosylamino)uracil + Ammonium  (cytosol)
   Genes: WP_084069279.1

Fatty acid synthesis
1. Fatty acid biosynthesis (n-C14:1) (FASC141ACP)
   Dodecanoyl-ACP (n-C12:0ACP) + 2 H+ + Malonyl-[acyl-carrier protein] + NADPH → Acyl carrier protein + CO2 + H2O + NADP+ + Cis-tetradec-7-enoyl-[acyl-carrier protein] (n-C14:1)  (cytosol)
2. Fatty acid biosynthesis (n-C20:0) (FASC200ACP)
   3 H+ + Malonyl-[acyl-carrier protein] + 2 NADPH + Octadecanoyl-ACP (n-C18:0ACP) → Acyl carrier protein + CO2 + H2O + 2 NADP+ + Eicosanoyl-ACP (n-C20:0)  (cytosol)

Redox Metabolism
1. Formyl coa hydrolase (FCOAH2), EC 3.1.2.10
   Formyl-CoA + H2O → CoA + Formate + H+  (cytosol)
2. Peroxidase (multiple substrates) (PRDX), EC 1.11.1.7
   Hydrogen peroxide + Methanol → Formaldehyde + 2 H2O  (cytosol)
   Genes: WP_084066589.1

Methane metabolism
1. Formate dehydrogenase (FDH), EC 1.2.1.2
   Formate + NAD+ → CO2 + NADH  (cytosol)
   Genes: WP_084068231.1 and WP_084071993.1

Phosphate and sulfur
1. FmnRD dependent monooxygenase  methanesulfonate (FDMO_1)
   Methanesulfonate + O2 + Flavin mononucleotide reduced → Formaldehyde + FMN + H+ + H2O + Sulfite  (cytosol)

Membrane bioenergetics
1. FMN reductase  NADPH dependent (FMNRy)
   FMN + H+ + NADPH → NADP+ + Flavin mononucleotide reduced  (cytosol)
   Genes: WP_084068897.1

TCA cycle
1. FRD5, EC 1.3.99.1
   Fumarate + Menaquinol 6 → Succinate + Menaquinone 6  (cytosol)
   Genes: WP_084067778.1 and WP_084070089.1 and WP_084072141.1
2. Pyruvate carboxylase (PC), EC 6.4.1.1
   ATP + Bicarbonate + Pyruvate → ADP + H+ + Oxaloacetate + Phosphate  (cytosol)
   Genes: WP_084070613.1

Glycolysis
1. GADktpp, EC 1.1.99.3
   FAD [cytosol] + D-Gluconate [periplasm] ⇌ FADH2 [cytosol] + 2-Dehydro-D-gluconate [periplasm]

Glycine, serine and threonine metabolism
1. Glycine-cleavage complex (GCCa), EC 1.4.4.2
   Glycine + H+ + Lipoylprotein → CO2 + S Aminomethyldihydrolipoylprotein  (cytosol)
   Genes: (WP_084066796.1 and WP_084066797.1) or (WP_084066792.1 and WP_084066796.1 and WP_084066797.1 and WP_084070062.1)

One carbon pool by folate
1. Glycine cleavage complex (GCCb), EC 2.1.2.10
   5,6,7,8-Tetrahydrofolate + S Aminomethyldihydrolipoylprotein → 5,10-Methylenetetrahydrofolate + Ammonium + Dihydrolipolprotein  (cytosol)
   Genes: WP_084069480.1 or (WP_084066795.1 and WP_084069480.1)

Glyoxylate and dicarboxylate metabolism
1. Glycolate oxidase (GLYCTO1), EC 1.1.3.15
   Glycolate + O2 → Glyoxylate + Hydrogen peroxide  (cytosol)
   Genes: WP_084069742.1 or WP_084071400.1
2. Glycine oxidase (GLYO1), EC 1.4.3.19, 1.4.3.3
   Glycine + H2O + O2 → Glyoxylate + Hydrogen peroxide + Ammonium  (cytosol)
   Genes: WP_084069465.1

Methylglyoxal Metabolism
1. Hydroxyacylglutathione hydrolase (GLYOX), EC 3.1.2.6
   H2O + (R)-S-Lactoylglutathione → Reduced glutathione + H+ + D-Lactate  (cytosol)
   Genes: WP_084069272.1 or WP_084071830.1
2. Methylglyoxal synthase (MGSA), EC 4.2.3.3
   Dihydroxyacetone phosphate → Methylglyoxal + Phosphate  (cytosol)
   Genes: none (spontaneous)

Calvin cycle/Pentose phosphate pathway
1. Glyoxalase I; Ni-dependent (GLYOX_1), EC 4.4.1.5
   (R)-S-Lactoylglutathione ⇌ Reduced glutathione + Methylglyoxal  (cytosol)

Nitrite metabolism
1. Hydroxylamine reductase (HAMR), EC 1.7.99.1
   2 H+ + NADH + Hydroxylamine → H2O + NAD+ + Ammonium  (cytosol)
   Genes: WP_084070209.1

Tyrosine metabolism
1. 2-hydroxyhepta-2,4-diene-1,7-dioate isomerase (HHDDI)
   2-Hydroxyhepta-2-4-dienedioate ⇌ 2-Oxohept-3-ene-1,7-dioate  (cytosol)
   Genes: WP_084069063.1

Terpenoid backbone biosynthesis
1. Hydroxymethylglutaryl-CoA lyase (HMGL), EC 4.1.3.4
   Hydroxymethylglutaryl CoA → Acetoacetate + Acetyl-CoA  (cytosol)
   Genes: WP_084071626.1

Citrate cycle (TCA cycle)
1. Isocitrate dehydrogenase (NAD) (ICDHx), EC 1.1.1.41
   Isocitrate + NAD+ ⇌ 2-Oxoglutarate + CO2 + NADH  (cytosol)
   Genes: WP_084069848.1

ICIT transport
1. Isocitrate transport inout via proton symport (ICITt2)
   H+ [extracellular space] + Isocitrate [extracellular space] ⇌ H+ [cytosol] + Isocitrate [cytosol]

Channel-type facilitator
1. Potassium transport out via proton antiport (Kt3r)
   Potassium [cytosol] + H+ [extracellular space] → H+ [cytosol] + Potassium [extracellular space]
   Genes: WP_084066726.1 or WP_084066728.1 or WP_084066730.1 or WP_084066958.1

Fructose and mannose metabolism
1. Mannose 1 phosphate guanylyltransferase (MAN1PT), EC 2.7.7.13
   GTP + H+ + D-Mannose 1-phosphate → GDP-D-mannose + Diphosphate  (cytosol)
   Genes: WP_084071213.1
2. D sorbitol dehydrogenase  D fructose producing (SBTD_D2), EC 1.1.1.15
   NAD+ + D-Sorbitol → D-Fructose + H+ + NADH  (cytosol)
   Genes: WP_084070057.1

Photosynthesis
1. Mehler reaction (MEHLER), EC 1.6.3.2
   H+ + NADPH + 0.5 O2 → H2O + NADP+  (cytosol)
   Genes: WP_084071648.1

1 2 Propanediol Catabolism
1. Methylmalonate-semialdehyde dehydrogenase (propanol) (MMSAD2), EC 1.2.1.87
   CoA + NAD+ + Propanal ⇌ H+ + NADH + Propanoyl-CoA  (cytosol)
   Genes: WP_084070583.1

Inositol Metabolism
1. Methylmalonate-semialdehyde dehydrogenase (malonic semialdehyde) (MMSAD3), EC 1.2.1.27
   CoA + Malonate semialdehyde + NAD+ → Acetyl-CoA + CO2 + NADH  (cytosol)
   Genes: WP_084070583.1

Nicotinate and nicotinamide metabolism
1. NAPRTase (NAPRT), EC 2.4.2.11
   H+ + Nicotinate + 5-Phospho-alpha-D-ribose 1-diphosphate → Nicotinate D-ribonucleotide + Diphosphate  (cytosol)
   Genes: WP_084069426.1

Other
1. Ammomnium proton dissociation (NH3c)
   H+ + Ammonia ⇌ Ammonium  (cytosol)
   Genes: none (spontaneous)

Biomass and maintenance functions
1. Nucleoside-triphosphatase (ATP) (NTP1), EC 3.6.4.9
   ATP + H2O → ADP + H+ + Phosphate  (cytosol)
   Genes: WP_084067328.1 or WP_084068418.1 or WP_084070357.1
2. ATP maintenance requirement (ATPM), EC 3.6.1.15, 3.6.1.3, 3.6.1.5
   ATP + H2O → ADP + H+ + Phosphate  (cytosol)
   Genes: none (spontaneous)

Nitrate Reduction Pathway
1. Nitrite Reductase (hydroxylamine forming) (NTRIR5)
   5 H+ + Nitrite + 2 Ferredoxin (reduced form 4:2) → H2O + 2 Ferredoxin (oxidized form 4:2) + Hydroxylamine  (cytosol)

Respiration
1. Polyphosphate kinase (PPK2r)
   ATP + Diphosphate → ADP + Inorganic triphosphate  (cytosol)

Vitamin B6 metabolism
1. Pyridoxine oxidase (PYDXNO), EC 1.4.3.5
   O2 + Pyridoxine → Hydrogen peroxide + Pyridoxal  (cytosol)

Pentose and glucuronate interconversions
1. Ribitol transport in via proton symporter (Rbtt2)
   H+ [extracellular space] + Ribitol [extracellular space] → H+ [cytosol] + Ribitol [cytosol]
2. Ribitol dehydrogenase (RBTDG), EC 1.1.1.56
   NAD+ + Ribitol ⇌ H+ + NADH + D-Ribulose  (cytosol)

Secondary transporters
1. D sorbitol transport in via proton symport (SBTt2)
   H+ [extracellular space] + D-Sorbitol [extracellular space] → H+ [cytosol] + D-Sorbitol [cytosol]

Glycogen and sucrose metabolism
1. Sucrose phosphate synthase (SPS), EC 2.4.1.14
   D-Fructose 6-phosphate + UDPglucose → H+ + Sucrose 6-phosphate + UDP  (cytosol)
   Genes: WP_084068949.1

Alanine, aspartate and glutamate metabolism
1. Serine-pyruvate aminotransferase (SPTc), EC 2.6.1.51
   Pyruvate + L-Serine ⇌ L-Alanine + Hydroxypyruvate  (cytosol)

Oxidoreduction of electron transfer metabolites
1. Succinyl-coA reductase (NADPH) (SSCOARy), EC 1.2.1.76
   H+ + NADPH + Succinyl-CoA ⇌ CoA + NADP+ + Succinic semialdehyde  (cytosol)
   Genes: WP_084069957.1

SUCC transport
1. Succinate transport via ABC system (SUCCabc)
   ATP [cytosol] + H2O [cytosol] + Succinate [extracellular space] → ADP [cytosol] + H+ [cytosol] + Phosphate [cytosol] + Succinate [cytosol]
   Genes: WP_084069876.1

FUM transport
1. Succinate:fumarate antiporter (SUCFUMt)
   Succinate [cytosol] + Fumarate [extracellular space] ⇌ Fumarate [cytosol] + Succinate [extracellular space]
   Genes: WP_084069219.1

Lipopolysaccharide biosynthesis
1. DTDP-4-dehydrorhamnose reductase (TDPDRRr), EC 1.1.1.133
   DTDP-L-rhamnose + NADP+ ⇌ DTDP-4-dehydro-6-deoxy-L-mannose + H+ + NADPH  (cytosol)
   Genes: WP_084067782.1

Cofactor and Prosthetic Group Metabolism
1. Hydrogen peroxide reductase (thioredoxin) (THIORDXi), EC 1.11.1.16
   Hydrogen peroxide + Reduced thioredoxin → 2 H2O + Oxidized thioredoxin  (cytosol)
   Genes: (WP_084069678.1 and WP_084071677.1) or (WP_084070297.1 and WP_084071677.1)

ATP-driven transport
1. L-threonine transport via ABC system (THRabc)
   ATP [cytosol] + H2O [cytosol] + L-Threonine [extracellular space] → ADP [cytosol] + H+ [cytosol] + Phosphate [cytosol] + L-Threonine [cytosol]
   Genes: (WP_084066543.1 and WP_084066544.1 and WP_084066545.1 and WP_084066546.1 and WP_084069867.1) or (WP_084067271.1 and WP_084067273.1 and WP_084067274.1 and WP_084069762.1 and WP_084069994.1)

Aminosugar metabolism
1. UDP-N-acetyl-D-glucosamine 2-epimerase (Hydrolysis) (UAG2EMA), EC 5.1.3.7
   H2O + UDP-N-acetyl-D-glucosamine → N-Acetyl-D-mannosamine + H+ + UDP  (cytosol)
   Genes: WP_084066753.1

UREA CYCLE
1. Urease (UREA), EC 3.5.1.5
   2 H+ + H2O + Urea → CO2 + 2 Ammonium  (cytosol)

Nucleotides and nucleic acids
1. Uricase (URIC), EC 1.7.3.3
   2 H2O + O2 + Urate → Allantoin + CO2 + Hydrogen peroxide  (cytosol)

Aromatic Compounds Degradation, Toluene Pathway
1. Toluene monooxygenase  pWW0 (XMO), EC 1.14.13, 1.14.13.
   H+ + NADH + O2 + Toluene → H2O + NAD+ + Benzyl alcohol  (cytosol)